Glycerol degradation via glycerol kinase pathway in Geomonas limicola

Class: Polyol metabolism. Proteins placed by automatic annotation (unreviewed entries).

Sub-pathway: sn-glycerol 3-phosphate from glycerol
Step 1 of 1: glycerol kinase (EC 2.7.1.30). Genes: glpK2 (GMLC_31310, A0A6V8NAC1)
  glycerol + ATP = sn-glycerol 3-phosphate + ADP + H(+) [RHEA:21644]
